# RNA processing > RNA modification > RNA 5'-end processing > RNA-dependent RNase P complex > component POP1

Organism: Chenopodium quinoa
Source: MapMan bin assignment (MapMan store resource 546)

Genes assigned to this bin (2):
- aur62024624-ra
- aur62011780-ra

Identifier: 16.2.1.2.1
Parent bin: RNA processing > RNA modification > RNA 5'-end processing > RNA-dependent RNase P complex
